Organism: Elaeis guineensis
Source: MapMan bin assignment (PLAZA 5.0)

Genes assigned to this bin (3):
- p5.00_sc00003_p0104
- p5.00_sc00440_p0001
- p5.00_sc00069_p0151

MapMan bin: Protein biosynthesis > ribosome biogenesis > large ribosomal subunit (LSU) > LSU proteome > component RPL35
Identifier: 17.1.2.1.35
Parent bin: Protein biosynthesis > ribosome biogenesis > large ribosomal subunit (LSU) > LSU proteome
